UDP-N-acetyl-alpha-D-glucosamine biosynthesis in Smittium mucronatum

Class: Nucleotide-sugar biosynthesis. Proteins placed by automatic annotation (unreviewed entries).

Sub-pathway: N-acetyl-alpha-D-glucosamine 1-phosphate from alpha-D-glucosamine 6-phosphate (route I)
Step 1 of 2: glucosamine-phosphate N-acetyltransferase (EC 2.3.1.4). Genes: AYI68_g2865 (A0A1R0H1I3)
  D-glucosamine 6-phosphate + acetyl-CoA = N-acetyl-D-glucosamine 6-phosphate + CoA + H(+) [RHEA:10292]
Step 2 of 2: phosphoacetylglucosamine mutase (EC 5.4.2.3). Genes: AYI68_g3259 (A0A1R0H0G8)
  N-acetyl-alpha-D-glucosamine 1-phosphate = N-acetyl-D-glucosamine 6-phosphate [RHEA:23804]

Sub-pathway: alpha-D-glucosamine 6-phosphate from D-fructose 6-phosphate
Step 1 of 1: glutamine--fructose-6-phosphate transaminase (isomerizing) (EC 2.6.1.16). Genes: AYI68_g1837 (A0A1R0H4E9)
  D-fructose 6-phosphate + L-glutamine = D-glucosamine 6-phosphate + L-glutamate [RHEA:13237]

Not placed at a step:
Other members. Genes: AYI68_g6320 (A0A1R0GRS4), AYI68_g4518 (A0A1R0GWW1)
